# Multi-process regulation > phosphatidylinositol and inositol phosphate system > biosynthesis > phosphatidylinositol kinase activities > phosphatidylinositol 3,5-bisphosphate biosynthesis scaffold protein (VAC14)

Organism: Fragaria vesca
Source: MapMan bin assignment (PLAZA 5.0)

Genes assigned to this bin (1):
- FvH4_4g33570

Identifier: 27.5.1.4.5
Parent bin: Multi-process regulation > phosphatidylinositol and inositol phosphate system > biosynthesis > phosphatidylinositol kinase activities
